snRNP Assembly

Organism: Bos taurus
Source: Reactome R-BTA-191859; GO: spliceosomal snRNP assembly (GO:0000387)

Inferred computationally, by protein orthology, from the curated human pathway; names of forms and residue numbers follow that pathway's proteins.

References, PMID: 15130578

Parent pathway: Non-coding RNA Metabolism

Steps, following the curated links (steps without a link are placed after those that make their inputs):

Step 1: snRNA Cap hypermethylation
Reaction: Spliceosomal m7G capped snRNAs with SMN:SM protein complex bound => Spliceosomal m3G capped snRNAs with SMN:SM protein complex bound
Location: cytosol
Catalysed by: TGS1, RNA methyltransferase activity (EC 2.1.1)
Where:
  Spliceosomal m7G capped snRNAs with SMN:SM protein complex bound = complex of m7G capped Spliceosomal snRNA, SMN:SM protein complex
  m7G capped Spliceosomal snRNA = complex of m7G cap, Ghost homologue of Spliceosome snRNAs
  m7G cap = 7-methylguanine
  SMN:SM protein complex = complex of SMN complex, snRNP Sm core complex
  SMN complex = complex of 2 GEMIN4, 2 GEMIN5, 2 GEMIN7, 2 GEMIN2, GEMIN8, 2 GEMIN6, 2 DDX20, 2 SMN1 (SMN2)
  snRNP Sm core complex = complex of SNRPG, SNRPD2, 2xMe-SNRPB, 2xMe-SNRPD1, 2xMe-SNRPD3, SNRPF, Homologues of SNRPE
  2xMe-SNRPB: with symmetric dimethyl-L-arginine at 108, symmetric dimethyl-L-arginine at 112
  2xMe-SNRPD1: with 2 x monomethylated residue
  2xMe-SNRPD3: with 2 x monomethylated residue
  Homologues of SNRPE = any of LOC112442676, E1BHK8, F1N150
  Spliceosomal m3G capped snRNAs with SMN:SM protein complex bound = complex of m3G capped Spliceosomal snRNA, SMN:SM protein complex
  m3G capped Spliceosomal snRNA = complex of Ghost homologue of Spliceosome snRNAs, m3G cap
  m3G cap = 3-methylguanine
References, PMID: 8196654, 12776181, 2944599, 11983179
Followed by: step 2

Step 2: snRNP:Snurportin complex formation
Reaction: SNUPN + Spliceosomal m3G capped snRNAs with SMN:SM protein complex bound => Spliceosomal m3G capped snRNA:SMN:SM:Snurportin complex
Location: cytosol
Where:
  Spliceosomal m3G capped snRNA:SMN:SM:Snurportin complex = complex of SNUPN, m3G capped Spliceosomal snRNA, SMN:SM protein complex
References, PMID: 9670026, 12776181, 12095920
Followed by: step 3

Step 3: snRNP nuclear import and release
Reaction: Spliceosomal m3G capped snRNA:SMN:SM:Snurportin complex [cytosol] => SNUPN [cytosol] + SMN complex [nucleoplasm] + Spliceosomal m3G capped snRNA loaded with the SM complex [nucleoplasm]
Activators (+): Nuclear Pore Complex (NPC) [nuclear envelope]
Where:
  Spliceosomal m3G capped snRNA loaded with the SM complex = complex of m3G capped Spliceosomal snRNA, snRNP Sm core complex
  Nuclear Pore Complex (NPC) = complex of 16 NUP42, 32 NUP50, 8 NUP214, 16 POM121C, 32 Nup93 complex, 16 NUP188, 32 NUP88, 32 Nup62 Complex, 48 RAE1, 8 NUP98-4, 8 AAAS(1-546), 16 Ghost homologue of TPR, 16 NUP210, 16 SEH1L-2, 8 RANBP2, 8 NUP153, 32 NDC1, 32 Nup107-160 complex
  Nup93 complex = complex of NUP93, NUP205, NUP155, NUP35
  Nup62 Complex = complex of NUP58-1, NUP54, NUP62
  Nup107-160 complex = complex of NUP43, NUP107, NUP98-5, SEC13, SEH1L-1, NUP85, NUP133, NUP160, NUP37
References, PMID: 10531003

Step 4: Loading and methylation of Sm proteins onto SMN Complexes
Reaction: SNRPD1 + SMN complex + SNRPG + SNRPD2 + 2xMe-SNRPD3 + SNRPF + Homologues of SNRPE + SNRPB + SAM => SMN:SM protein complex
Location: cytosol
Catalysed by: Methylosome, protein-arginine N-methyltransferase activity (EC 2.1.1)
Where:
  SAM = S-adenosyl-L-methionine zwitterion
  Methylosome = complex of CLNS1A, WDR77, PRMT5
References, PMID: 9323129, 10851237, 10725331, 11748230, 9323130, 12065586, 10747894, 10601333, 11715014, 11720283, 11714716

Members (50): AAAS, CLNS1A, DDX20, E1BHK8, F1N150, GEMIN2, GEMIN4, GEMIN5, GEMIN6, GEMIN7, GEMIN8, LOC112442676, NDC1, NUP107, NUP133, NUP153, NUP155, NUP160, NUP188, NUP205, NUP210, NUP214, NUP35, NUP37, NUP42, NUP43, NUP50, NUP54, NUP58, NUP62, NUP85, NUP88, NUP93, NUP98, POM121C, PRMT5, RAE1, RANBP2, SEC13, SEH1L, SMN2, SNRPB, SNRPD1, SNRPD2, SNRPD3, SNRPF, SNRPG, SNUPN, TGS1, WDR77